L-isoleucine biosynthesis in Mycobacterium basiliense

Class: Amino-acid biosynthesis. Proteins placed by automatic annotation (unreviewed entries).

Sub-pathway: 2-oxobutanoate from L-threonine
Step 1 of 1: threonine ammonia-lyase (EC 4.3.1.19). Genes: ilvA (MB901379_02209, A0A3S5CZR4)
  L-threonine = 2-oxobutanoate + NH4(+) [RHEA:22108]

Sub-pathway: L-isoleucine from 2-oxobutanoate
Step 1 of 4: acetolactate synthase (EC 2.2.1.6). Genes: ilvG (MB901379_02494, A0A3S4BIC0), ilvH (MB901379_01521, A0A3S4BUJ0), ilvX (MB901379_04388, A0A3S4CEZ9), ilvB (MB901379_02165, A0A3S4FMI7), alsS (MB901379_00401, A0A447G8P8), ilvB1 (MB901379_01520, A0A447GBX6)
  2 pyruvate + H(+) = (2S)-2-acetolactate + CO2 [RHEA:25249]
Step 2 of 4: ketol-acid reductoisomerase (NADP(+)) (EC 1.1.1.86); ketol-acid reductoisomerase [NAD(P)(+)] (EC 1.1.1.383). Genes: ilvC (MB901379_01522, A0A3S4DS90)
  (2R)-2,3-dihydroxy-3-methylbutanoate + NADP(+) = (2S)-2-acetolactate + NADPH + H(+) [RHEA:22068]
  (2R,3R)-2,3-dihydroxy-3-methylpentanoate + NADP(+) = (S)-2-ethyl-2-hydroxy-3-oxobutanoate + NADPH + H(+) [RHEA:13493]
Step 3 of 4: dihydroxy-acid dehydratase (EC 4.2.1.9). Genes: ilvD (MB901379_00342, A0A3S4FMW5)
  (2R,3R)-2,3-dihydroxy-3-methylpentanoate = (S)-3-methyl-2-oxopentanoate + H2O [RHEA:27694]
  (2R)-2,3-dihydroxy-3-methylbutanoate = 3-methyl-2-oxobutanoate + H2O [RHEA:24809]
Step 4 of 4: branched-chain-amino-acid transaminase (EC 2.6.1.42). Genes: ilvE (MB901379_02963, A0A3S4BX49)
  L-leucine + 2-oxoglutarate = 4-methyl-2-oxopentanoate + L-glutamate [RHEA:18321]
  L-isoleucine + 2-oxoglutarate = (S)-3-methyl-2-oxopentanoate + L-glutamate [RHEA:24801]
  L-valine + 2-oxoglutarate = 3-methyl-2-oxobutanoate + L-glutamate [RHEA:24813]
